Pathway: Glycerophospholipid metabolism - Methanococcus vannielii
KEGG pathway mvn00564
Organism: Methanococcus vannielii (Prokaryotes > Archaea > Methanobacteriota > Methanococcus)
The steps and any description are KEGG's general ones. This genome's genes are matched to them by orthology.
Class: Metabolism > Lipid metabolism

Reactions
* Glycerone phosphate => sn-Glycerol 1-phosphate. sn-Glycerol 1-phosphate + NAD+ <=> Glycerone phosphate + NADH + H+ (R05679, EC 1.1.1.261). Catalysed by glycerol-1-phosphate dehydrogenase [NAD(P)+]: Mevan_1239.
* sn-Glycerol 1-phosphate => 3-(O-Geranylgeranyl)-sn-glycerol 1-phosphate. Geranylgeranyl diphosphate + sn-Glycerol 1-phosphate <=> Diphosphate + 3-(O-Geranylgeranyl)-sn-glycerol 1-phosphate (R04158, EC 2.5.1.41). Catalysed by phosphoglycerol geranylgeranyltransferase: Mevan_1213.
* 3-(O-Geranylgeranyl)-sn-glycerol 1-phosphate => 2,3-Bis-(O-geranylgeranyl)-sn-glycerol 1-phosphate. Geranylgeranyl diphosphate + 3-(O-Geranylgeranyl)-sn-glycerol 1-phosphate <=> Diphosphate + 2,3-Bis-(O-geranylgeranyl)-sn-glycerol 1-phosphate (R04520, EC 2.5.1.42). Catalysed by geranylgeranylglycerol-phosphate geranylgeranyltransferase: Mevan_0977.
* 2,3-Bis-(O-geranylgeranyl)-sn-glycerol 1-phosphate => CDP-2,3-bis-(O-geranylgeranyl)-sn-glycerol. CTP + 2,3-Bis-(O-geranylgeranyl)-sn-glycerol 1-phosphate <=> Diphosphate + CDP-2,3-bis-(O-geranylgeranyl)-sn-glycerol (R08966, EC 2.7.7.67). Catalysed by CDP-2,3-bis-(O-geranylgeranyl)-sn-glycerol synthase: Mevan_1000.
* CDP-2,3-bis-(O-geranylgeranyl)-sn-glycerol => 2,3-Bis-(O-geranylgeranyl)-sn-glycero-1-phospho-L-serine. CDP-2,3-bis-(O-geranylgeranyl)-sn-glycerol + L-Serine <=> CMP + 2,3-Bis-(O-geranylgeranyl)-sn-glycero-1-phospho-L-serine (R10255, EC 2.7.8.38). Catalysed by archaetidylserine synthase: Mevan_0491.
* 2,3-Bis-(O-geranylgeranyl)-sn-glycerol 1-phosphate => 2,3-Bis-(O-phytanyl)-sn-glycerol 1-phosphate. 2,3-Bis-(O-phytanyl)-sn-glycerol 1-phosphate + 8 NAD+ <=> 2,3-Bis-(O-geranylgeranyl)-sn-glycerol 1-phosphate + 8 NADH + 8 H+ (R10325, EC 1.3.1.101). Catalysed by digeranylgeranylglycerophospholipid reductase: Mevan_1375.
* 2,3-Bis-(O-geranylgeranyl)-sn-glycerol 1-phosphate => 2,3-Bis-(O-phytanyl)-sn-glycerol 1-phosphate. 2,3-Bis-(O-phytanyl)-sn-glycerol 1-phosphate + 8 NADP+ <=> 2,3-Bis-(O-geranylgeranyl)-sn-glycerol 1-phosphate + 8 NADPH + 8 H+ (R10326, EC 1.3.1.101). Catalysed by digeranylgeranylglycerophospholipid reductase: Mevan_1375.
* 2,3-Bis-(O-geranylgeranyl)-sn-glycerol 1-phosphate => 2,3-Bis-(O-phytanyl)-sn-glycerol 1-phosphate. 2,3-Bis-(O-phytanyl)-sn-glycerol 1-phosphate + Acceptor <=> 2,3-Bis-(O-geranylgeranyl)-sn-glycerol 1-phosphate + Reduced acceptor (R10331, EC 1.3.7.11). Catalysed by digeranylgeranylglycerophospholipid reductase: Mevan_1375.
* Glycerone phosphate => sn-Glycerol 1-phosphate. sn-Glycerol 1-phosphate + NADP+ <=> Glycerone phosphate + NADPH + H+ (R05680, EC 1.1.1.261). Catalysed by glycerol-1-phosphate dehydrogenase [NAD(P)+]: Mevan_1239.
